MapMan bin: Protein homeostasis > proteolysis > serine-type peptidase activities > chloroplast Clp-type protease complex
Species: Schrenkiella parvula
Database: MapMan bin assignment (PLAZA 5.0)
Identifier: 19.4.2.9
Parent bin: Protein homeostasis > proteolysis > serine-type peptidase activities
Child terms with annotated genes: Protein homeostasis > proteolysis > serine-type peptidase activities > chloroplast Clp-type protease complex > proteolytic core component ClpP1/3-6 (4); Protein homeostasis > proteolysis > serine-type peptidase activities > chloroplast Clp-type protease complex > non-proteolytic core component ClpR (4); Protein homeostasis > proteolysis > serine-type peptidase activities > chloroplast Clp-type protease complex > plant-specific stabilizing component ClpT (2); Protein homeostasis > proteolysis > serine-type peptidase activities > chloroplast Clp-type protease complex > chaperone component ClpC (2); Protein homeostasis > proteolysis > serine-type peptidase activities > chloroplast Clp-type protease complex > chaperone component ClpD (1); Protein homeostasis > proteolysis > serine-type peptidase activities > chloroplast Clp-type protease complex > adaptor component ClpS (1); Protein homeostasis > proteolysis > serine-type peptidase activities > chloroplast Clp-type protease complex > adaptor component ClpF (1)

Protein homeostasis > proteolysis > serine-type peptidase activities > chloroplast Clp-type protease complex > proteolytic core component ClpP1/3-6 (4):
Sp1g01580 Sp1g10360 Sp2g10340 Sp5g21610

Protein homeostasis > proteolysis > serine-type peptidase activities > chloroplast Clp-type protease complex > non-proteolytic core component ClpR (4):
Sp1g36820, Sp7g17150, SpUn0237_0010, SpUn0301_0010

Protein homeostasis > proteolysis > serine-type peptidase activities > chloroplast Clp-type protease complex > plant-specific stabilizing component ClpT (2):
Sp7g23390, Sp6g05440

Protein homeostasis > proteolysis > serine-type peptidase activities > chloroplast Clp-type protease complex > chaperone component ClpC (2):
- Sp6g13090
- Sp5g13180

Protein homeostasis > proteolysis > serine-type peptidase activities > chloroplast Clp-type protease complex > chaperone component ClpD (1):
Sp6g13260

Protein homeostasis > proteolysis > serine-type peptidase activities > chloroplast Clp-type protease complex > adaptor component ClpS (1):
Sp5g23760

Protein homeostasis > proteolysis > serine-type peptidase activities > chloroplast Clp-type protease complex > adaptor component ClpF (1):
Sp2g14310
